A KEGG organism pathway
Organism: Carica papaya (papaya) (Eukaryotes > Plants > Eudicots > Papaya family)
The steps and any description are KEGG's general ones. This genome's genes are matched to them by orthology.

[Reactions]
* L-Tyrosine => L-Tyrosyl-tRNA(Tyr). ATP + L-Tyrosine + tRNA(Tyr) <=> AMP + Diphosphate + L-Tyrosyl-tRNA(Tyr) (R02918, EC 6.1.1.1). Catalysed by tyrosyl-tRNA synthetase: 110820496.
* L-Alanine => L-Alanyl-tRNA. ATP + L-Alanine + tRNA(Ala) <=> AMP + Diphosphate + L-Alanyl-tRNA (R03038, EC 6.1.1.7). Catalysed by alanyl-tRNA synthetase: EMB1030 (110819084).
* L-Arginine => L-Arginyl-tRNA(Arg). ATP + L-Arginine + tRNA(Arg) <=> AMP + Diphosphate + L-Arginyl-tRNA(Arg) (R03646, EC 6.1.1.19). Catalysed by arginyl-tRNA synthetase: 110812417.
* L-Asparagine => L-Asparaginyl-tRNA(Asn). ATP + L-Asparagine + tRNA(Asn) <=> AMP + Diphosphate + L-Asparaginyl-tRNA(Asn) (R03648, EC 6.1.1.22). Catalysed by asparaginyl-tRNA synthetase: 110812442, NS1 (110817598), NS2 (110821843).
* L-Asparaginyl-tRNA(Asn) => L-Aspartyl-tRNA(Asn). L-Asparaginyl-tRNA(Asn) + L-Glutamate + Orthophosphate + ADP <=> L-Aspartyl-tRNA(Asn) + L-Glutamine + ATP + H2O (R04212, EC 6.3.5.6). Catalysed by aspartyl-tRNA(Asn)/glutamyl-tRNA(Gln) amidotransferase subunit A: 110808584; aspartyl-tRNA(Asn)/glutamyl-tRNA(Gln) amidotransferase subunit B: GATB (110813930); aspartyl-tRNA(Asn)/glutamyl-tRNA(Gln) amidotransferase subunit C: 110817755.
* L-Cysteine => L-Cysteinyl-tRNA(Cys). ATP + L-Cysteine + tRNA(Cys) <=> AMP + Diphosphate + L-Cysteinyl-tRNA(Cys) (R03650, EC 6.1.1.16). Catalysed by cysteinyl-tRNA synthetase: 110813611, 110819358.
* L-Glutamine => Glutaminyl-tRNA. ATP + L-Glutamine + tRNA(Gln) <=> AMP + Diphosphate + Glutaminyl-tRNA (R03652, EC 6.1.1.18). Catalysed by glutaminyl-tRNA synthetase: 110816836.
* Glutaminyl-tRNA => L-Glutamyl-tRNA(Gln). Glutaminyl-tRNA + L-Glutamate + Orthophosphate + ADP <=> L-Glutamyl-tRNA(Gln) + L-Glutamine + ATP + H2O (R03905, EC 6.3.5.7). Catalysed by aspartyl-tRNA(Asn)/glutamyl-tRNA(Gln) amidotransferase subunit A: 110808584; aspartyl-tRNA(Asn)/glutamyl-tRNA(Gln) amidotransferase subunit B: GATB; aspartyl-tRNA(Asn)/glutamyl-tRNA(Gln) amidotransferase subunit C: 110817755.
* Glycine => Glycyl-tRNA(Gly). ATP + Glycine + tRNA(Gly) <=> AMP + Diphosphate + Glycyl-tRNA(Gly) (R03654, EC 6.1.1.14). Catalysed by glycyl-tRNA synthetase: 110820369; glycyl-tRNA synthetase: EDD1 (110818673).
* L-Histidine => L-Histidyl-tRNA(His). ATP + L-Histidine + tRNA(His) <=> AMP + Diphosphate + L-Histidyl-tRNA(His) (R03655, EC 6.1.1.21). Catalysed by histidyl-tRNA synthetase: 110810765, 110817518.
* L-Isoleucine => L-Isoleucyl-tRNA(Ile). ATP + L-Isoleucine + tRNA(Ile) <=> AMP + Diphosphate + L-Isoleucyl-tRNA(Ile) (R03656, EC 6.1.1.5). Catalysed by isoleucyl-tRNA synthetase: 110817255, OVA2 (110819868).
* L-Leucine => L-Leucyl-tRNA. ATP + L-Leucine + tRNA(Leu) <=> AMP + Diphosphate + L-Leucyl-tRNA (R03657, EC 6.1.1.4). Catalysed by leucyl-tRNA synthetase: EMB2369 (110808039), 110809917.
* L-Lysine => L-Lysyl-tRNA. ATP + L-Lysine + tRNA(Lys) <=> AMP + Diphosphate + L-Lysyl-tRNA (R03658, EC 6.1.1.6). Catalysed by lysyl-tRNA synthetase, class II: OVA5 (110809559), ATKRS-1 (110811068).
* L-Methionine => L-Methionyl-tRNA. ATP + L-Methionine + tRNA(Met) <=> AMP + Diphosphate + L-Methionyl-tRNA (R03659, EC 6.1.1.10). Catalysed by methionyl-tRNA synthetase: 110811945, 110821660, 110824161.
* L-Methionyl-tRNA + 10-Formyltetrahydrofolate <=> Tetrahydrofolate + N-Formylmethionyl-tRNA (R03940, EC 2.1.2.9). Catalysed by methionyl-tRNA formyltransferase: PDE194 (110809779).
* L-Phenylalanine => L-Phenylalanyl-tRNA(Phe). ATP + L-Phenylalanine + tRNA(Phe) <=> AMP + Diphosphate + L-Phenylalanyl-tRNA(Phe) (R03660, EC 6.1.1.20). Catalysed by phenylalanyl-tRNA synthetase alpha chain: 110811855, 110813752; phenylalanyl-tRNA synthetase beta chain: 110826166.
* L-Proline => L-Prolyl-tRNA(Pro). ATP + L-Proline + tRNA(Pro) <=> AMP + Diphosphate + L-Prolyl-tRNA(Pro) (R03661, EC 6.1.1.15). Catalysed by prolyl-tRNA synthetase: 110810298, 110826057.
* L-Serine => L-Seryl-tRNA(Ser). ATP + L-Serine + tRNA(Ser) <=> AMP + Diphosphate + L-Seryl-tRNA(Ser) (R03662, EC 6.1.1.11). Catalysed by seryl-tRNA synthetase: SRS (110816634), 110818024.
* L-Threonine => L-Threonyl-tRNA(Thr). ATP + L-Threonine + tRNA(Thr) <=> AMP + Diphosphate + L-Threonyl-tRNA(Thr) (R03663, EC 6.1.1.3). Catalysed by threonyl-tRNA synthetase: EMB2761 (110808673), 110818945.
* L-Tryptophan => L-Tryptophanyl-tRNA(Trp). ATP + L-Tryptophan + tRNA(Trp) <=> AMP + Diphosphate + L-Tryptophanyl-tRNA(Trp) (R03664, EC 6.1.1.2). Catalysed by tryptophanyl-tRNA synthetase: 110812834, OVA4 (110821912).
* L-Valine => L-Valyl-tRNA(Val). ATP + L-Valine + tRNA(Val) <=> AMP + Diphosphate + L-Valyl-tRNA(Val) (R03665, EC 6.1.1.9). Catalysed by valyl-tRNA synthetase: EMB2247 (110809739), TWN2 (110823715).
* L-Aspartate => L-Aspartyl-tRNA(Asp). tRNA(Asp) + L-Aspartate + ATP <=> L-Aspartyl-tRNA(Asp) + Diphosphate + AMP (R05577, EC 6.1.1.12). Catalysed by aspartyl-tRNA synthetase: 110813273; aspartyl-tRNA synthetase: 110816453.
* L-Glutamate => L-Glutamyl-tRNA(Glu). tRNA(Glu) + L-Glutamate + ATP <=> L-Glutamyl-tRNA(Glu) + Diphosphate + AMP (R05578, EC 6.1.1.17). Catalysed by glutamyl-tRNA synthetase: ERS (110825615), 110826303.
* L-Serine => L-Seryl-tRNA(Sec). ATP + L-Serine + tRNA(Sec) <=> AMP + Diphosphate + L-Seryl-tRNA(Sec) (R08218, EC 6.1.1.11). Catalysed by seryl-tRNA synthetase: SRS, 110818024.

[Other genes on the map]
* trnA-UGC (5878400): tRNA-Ala [K14218]
* trnA-UGC (5878442): tRNA-Ala [K14218]
* trnR-ACG (5878334): tRNA-Arg [K14219]
* trnR-UCU (5878446): tRNA-Arg [K14219]
* trnR-ACG (5878450): tRNA-Arg [K14219]
* trnN-GUU (5878359): tRNA-Asn [K14220]
* trnN-GUU (5878382): tRNA-Asn [K14220]
* trnN(GUU)-cp (7441456): tRNA-Asn [K14220]
* trnD-GUC (5878427): tRNA-Asp [K14221]
* trnD(GUC)-cp (7441410): tRNA-Asp [K14221]
* trnC-GCA (5878426): tRNA-Cys [K14222]
* trnC(GCA) (7441457): tRNA-Cys [K14222]
* trnQ-UUG (5878329): tRNA-Gln [K14223]
* trnQ(UUG) (7441451): tRNA-Gln [K14223]
* trnE-UUC (5878344): tRNA-Glu [K14224]
* trnE(UUC) (7441411): tRNA-Glu [K14224]
* trnG-GCC (5878351): tRNA-Gly [K14225]
* trnG-UCC (5878439): tRNA-Gly [K14225]
* trnG(GCC) (7441450): tRNA-Gly [K14225]
* trnH-GUG (5878418): tRNA-His [K14226]
* trnH(GUG)-cp (7441412): tRNA-His [K14226]
* trnI-GAU (5878341): tRNA-Ile [K14227]
* trnI-GAU (5878348): tRNA-Ile [K14227]
* trnL-UAG (5878347): tRNA-Leu [K14228]
* trnL-UAA (5878385): tRNA-Leu [K14228]
* trnL-CAA (5878402): tRNA-Leu [K14228]
* trnL-CAA (5878451): tRNA-Leu [K14228]
* trnK-UUU (5878375): tRNA-Lys [K14229]
* trnK(UUU) (7441443): tRNA-Lys [K14229]
* trnI-CAU (5878349): tRNA-Ile [K14230]
* trnM-CAU (5878412): tRNA-Met [K14230]
* trnI-CAU (5878423): tRNA-Ile [K14230]
* trnM-CAU (5878435): tRNA-Met [K14230]
* trnfM(CAU) (7441416): tRNA-Met [K14230]
* trnfM(CAU) (7441441): tRNA-Met [K14230]
* trnM(CAU)-cp (7441449): tRNA-Met [K14230]
* trnI(LAU) (7441461): tRNA-Ile [K14230]
* trnF-GAA (5878321): tRNA-Phe [K14231]
* trnF(GAA) (7441439): tRNA-Phe [K14231]
* trnP-UGG (5878445): tRNA-Pro [K14232]
* trnP(UGG) (7441440): tRNA-Pro [K14232]
* trnS-UGA (5878360): tRNA-Ser [K14233]
* trnS-GGA (5878405): tRNA-Ser [K14233]
* trnS-GCU (5878428): tRNA-Ser [K14233]
* trnS(UGA) (7441419): tRNA-Ser [K14233]
* trnS(GGA)-cp (7441435): tRNA-Ser [K14233]
* trnS(GCU) (7441438): tRNA-Ser [K14233]
* trnT-GGU (5878343): tRNA-Thr [K14234]
* trnT-UGU (5878429): tRNA-Thr [K14234]
* trnW-CCA (5878443): tRNA-Trp [K14235]
* trnW(CCA)-cp (7441413): tRNA-Trp [K14235]
* trnY-GUA (5878430): tRNA-Tyr [K14236]
* trnY(GUA) (7441455): tRNA-Tyr [K14236]
* trnV-UAC (5878331): tRNA-Val [K14237]
* trnV-GAC (5878396): tRNA-Val [K14237]
* trnV-GAC (5878441): tRNA-Val [K14237]

This pathway is Aminoacyl-tRNA biosynthesis - Carica papaya (papaya).
KEGG pathway cpap00970
Class: Genetic Information Processing > Translation
